# Pandoravirus kuranda

Carbohydrate-active enzymes of this genome, by CAZy family (locus or protein name [GenBank protein]).
Taxonomy ID: 3019033
Lineage: Viruses; unclassified viruses; unclassified DNA viruses; unclassified dsDNA viruses; Pandoravirus
Glycoside Hydrolases (GH) in 1 proteins; GlycosylTransferases (GT) in 1 proteins

GH1 (1): pkur_cds_14 [WBR14189.1]
GTnc (1): pkur_cds_211 [WBR14386.1]